Clusters of the STRING functional association network
Organism: Nicotiana tabacum

Mixed, incl. Oligosaccharide biosynthesis protein Alg14-like, and UDP-GlcNAc-dolichyl-phosphate GlcNAc phosphotransferase: LOC107772664, LOC107773842, LOC107775807, LOC107777499, LOC107777924, LOC107778138, LOC107784209, LOC107792651, LOC107801280, LOC107801615, LOC107824467
UDP-GlcNAc-dolichyl-phosphate GlcNAc phosphotransferase, and Oligosaccharide biosynthesis protein Alg14-like: LOC107772664, LOC107775807, LOC107777924, LOC107784209, LOC107792651, LOC107801615
Chitobiosyldiphosphodolichol beta-mannosyltransferase ALG1-like, and Oligosaccharide biosynthesis protein Alg14-like: LOC107773842, LOC107777499, LOC107778138, LOC107801280, LOC107824467
Dolichyldiphosphatase activity, and Polyprenol reductase: LOC107762476, LOC107763260, LOC107767964, LOC107787404, LOC107814276, LOC107815285, LOC107815565, LOC107817055
Alpha/gamma-adaptin-binding protein p34, and Per1-like: LOC107766819, LOC107784559, LOC107785735, LOC107786502, LOC107807255
Mixed, incl. Stigma development, and Mannose-P-dolichol utilization defect 1 protein: LOC107759445, LOC107764376, SCI1B, LOC107768346, LOC107776766, LOC107779663, LOC107781476, LOC107781603, LOC107786232, SCI1A, LOC107803494
Mannose-P-dolichol utilization defect 1 protein, and Plant protein 1589 of unknown function (A_thal_3526): LOC107764376, LOC107779663, LOC107781476, LOC107781603, LOC107786232, LOC107803494
Mixed, incl. GPI ethanolamine phosphate transferase 1, and CLU domain: LOC107763936, LOC107786647, LOC107789285, LOC107791299, LOC107794290, LOC107797677, LOC107803598, LOC107816207, LOC107821736, LOC107829305
GPI ethanolamine phosphate transferase 1, and GSKIP domain superfamily: LOC107789285, LOC107794290, LOC107797677, LOC107816207, LOC107829305
Plastid fission, and Photorespiration: LOC107773888, rbcL, LOC107759070, LOC107759529, LOC107759700, LOC107764411, LOC107765795, LOC107766240, LOC107772679, LOC107774399, LOC107774398, LOC107775010, LOC107775666, LOC107778228, LOC107779470, LOC107779713, LOC107783347, LOC107785040, LOC107785215, LOC107786051, LOC107788198, LOC107791770, LOC107795042, LOC107797207, LOC107799818, LOC107802883, LOC107804253, LOC107807774, LOC107807998, LOC107810686, LOC107814581, LOC107815194, LOC107816101, LOC107818395, LOC107822134, LOC107824505, LOC107826839, LOC107830345, RBCS, LOC107771723, ftsZ, FtsZ
Photorespiration, and Phosphoglycolate phosphatase activity: rbcL, LOC107759700, LOC107765795, LOC107774399, LOC107774398, LOC107775010, LOC107775666, LOC107785040, LOC107785215, LOC107791770, LOC107802883, LOC107807998, LOC107816101, LOC107822134, RBCS, LOC107771723, ftsZ, FtsZ
Ribulose-1,5-bisphosphate carboxylase small subunit, N-terminal, and Cell division protein FtsZ: rbcL, LOC107774399, LOC107774398, LOC107785040, LOC107785215, LOC107791770, LOC107802883, LOC107807998, RBCS, LOC107771723, ftsZ, FtsZ
Ribulose-1,5-bisphosphate carboxylase small subunit, N-terminal, and Cell division protein FtsZ: LOC107774399, LOC107774398, LOC107785040, LOC107785215, LOC107807998, ftsZ
Phosphoglycolate phosphatase activity, and Ribulose bisphosphate carboxylase, small chain: LOC107759700, LOC107775010, LOC107775666, LOC107816101, LOC107822134
Plastid fission: LOC107773888, LOC107759070, LOC107759529, LOC107764411, LOC107766240, LOC107772679, LOC107778228, LOC107779470, LOC107779713, LOC107786051, LOC107788198, LOC107797207, LOC107804253, LOC107810686, LOC107815194, LOC107824505, LOC107826839
Mixed, incl. ATP binding protein MinD, and Protein MULTIPLE CHLOROPLAST DIVISION SITE 1: LOC107759529, LOC107766240, LOC107779713, LOC107797207, LOC107824505
Mixed, incl. ATP binding protein MinD, and Cell division topological specificity factor MinE: LOC107773888, LOC107759070, LOC107764411, LOC107788198, LOC107815194, LOC107826839
ribose-5-phosphate isomerase activity, and Alternative NADH dehydrogenase: LOC107767913, LOC107767923, LOC107770588, LOC107771969, LOC107772357, LOC107776152, LOC107777333, LOC107781791, LOC107785794, LOC107790112, LOC107793422, LOC107794133, LOC107800688, LOC107805346, LOC107806794, LOC107807010, LOC107808987, LOC107810703, LOC107812202, LOC107813780, LOC107815040, LOC107815438, LOC107816349, LOC107818160, LOC107818323, LOC107818462, LOC107820949, LOC107823161, LOC107827135, LOC107828431, LOC107828681, LOC107830245, LOC107831784, LOC107831794, LOC107832427
ribose-5-phosphate isomerase activity, and Alternative NADH dehydrogenase: LOC107767913, LOC107767923, LOC107770588, LOC107771969, LOC107772357, LOC107776152, LOC107777333, LOC107781791, LOC107785794, LOC107790112, LOC107793422, LOC107794133, LOC107800688, LOC107807010, LOC107808987, LOC107810703, LOC107812202, LOC107813780, LOC107815040, LOC107815438, LOC107816349, LOC107818160, LOC107818323, LOC107818462, LOC107820949, LOC107828431, LOC107828681, LOC107830245, LOC107831784, LOC107832427
Alternative NADH dehydrogenase, and ribose-5-phosphate isomerase activity: LOC107767913, LOC107767923, LOC107770588, LOC107771969, LOC107772357, LOC107776152, LOC107785794, LOC107790112, LOC107793422, LOC107807010, LOC107808987, LOC107812202, LOC107813780, LOC107815040, LOC107815438, LOC107816349, LOC107818160, LOC107818323, LOC107818462, LOC107820949, LOC107828431, LOC107828681, LOC107830245, LOC107831784, LOC107832427
Alternative NADH dehydrogenase, and Electron-transferring-flavoprotein dehydrogenase activity: LOC107767913, LOC107767923, LOC107770588, LOC107771969, LOC107772357, LOC107776152, LOC107785794, LOC107790112, LOC107793422, LOC107807010, LOC107808987, LOC107813780, LOC107815438, LOC107816349, LOC107818323, LOC107818462, LOC107820949, LOC107828431, LOC107831784, LOC107832427
Alternative NADH dehydrogenase, and Electron-transferring-flavoprotein dehydrogenase activity: LOC107771969, LOC107776152, LOC107790112, LOC107807010, LOC107808987, LOC107813780, LOC107815438, LOC107818323, LOC107818462, LOC107820949, LOC107831784
Mixed, incl. Electron-transferring-flavoprotein dehydrogenase activity, and EF hand: LOC107776152, LOC107790112, LOC107807010, LOC107813780, LOC107818323, LOC107820949
Alternative NADH dehydrogenase, and Electron-transferring-flavoprotein dehydrogenase activity: LOC107767913, LOC107770588, LOC107772357, LOC107793422, LOC107828431, LOC107832427
Mixed, incl. NADPH dehydrogenase activity, and Alternative oxidase: LOC107759863, LOC107763364, LOC107768124, LOC107770502, LOC107771139, LOC107773262, LOC107780057, LOC107780196, LOC107781538, LOC107781761, LOC107783670, LOC107786439, LOC107786891, LOC107787953, LOC107790767, LOC107799718, LOC107801267, LOC107804926, LOC107806369, LOC107807544, LOC107809080, LOC107811284, LOC107814440, LOC107817403, LOC107820681, LOC107822761, LOC107823351, LOC107825495, LOC107827194, AOX1
Mixed, incl. Copine, and NADPH dehydrogenase activity: LOC107759863, LOC107768124, LOC107770502, LOC107771139, LOC107773262, LOC107780057, LOC107780196, LOC107781538, LOC107783670, LOC107786439, LOC107786891, LOC107787953, LOC107799718, LOC107806369, LOC107807544, LOC107809080, LOC107811284, LOC107814440, LOC107820681, LOC107822761, LOC107823351
Mixed, incl. NADPH dehydrogenase activity, and Glycosyltransferase 61: LOC107759863, LOC107770502, LOC107771139, LOC107773262, LOC107780057, LOC107780196, LOC107786439, LOC107807544, LOC107811284, LOC107814440
Mixed, incl. NADPH dehydrogenase activity, and Glycosyltransferase 61: LOC107759863, LOC107773262, LOC107786439, LOC107811284, LOC107814440
Mixed, incl. NADPH dehydrogenase activity, and Glycosyltransferase 61: LOC107770502, LOC107771139, LOC107780057, LOC107780196, LOC107807544
Copine, and Receptor serine/threonine kinase binding: LOC107781538, LOC107783670, LOC107799718, LOC107806369, LOC107809080, LOC107820681, LOC107822761, LOC107823351
Oxidative phosphorylation uncoupler activity, and NADPH dehydrogenase activity: LOC107790767, LOC107801267, LOC107804926, LOC107825495, LOC107827194
Ether lipid metabolism, and Diacylglycerol kinase: LOC107808611, LOC107759472, LOC107759925, LOC107760606, LOC107761687, LOC107763278, LOC107763913, LOC107764167, LOC107765703, LOC107770634, LOC107772442, LOC107773804, LOC107775107, LOC107775349, LOC107775713, LOC107776484, LOC107778349, LOC107779964, LOC107779984, LOC107780369, LOC107780667, LOC107782014, LOC107783094, LOC107784031, LOC107785085, LOC107785528, LOC107788090, LOC107788507, LOC107790804, LOC107791498, LOC107792301, LOC107798410, LOC107801449, LOC107801781, LOC107802388, LOC107804352, LOC107805287, LOC107807215, LOC107811438, LOC107812157, LOC107812485, LOC107812789, LOC107814856, LOC107815988, LOC107816342, LOC107817599, LOC107818230, LOC107818468, LOC107818851, LOC107820441, LOC107821175, LOC107821937, LOC107824111, LOC107828630, PLD1
Ether lipid metabolism, and Diacylglycerol kinase: LOC107808611, LOC107759472, LOC107759925, LOC107760606, LOC107761687, LOC107763913, LOC107764167, LOC107765703, LOC107770634, LOC107772442, LOC107773804, LOC107775107, LOC107775349, LOC107775713, LOC107776484, LOC107778349, LOC107779984, LOC107780369, LOC107780667, LOC107782014, LOC107783094, LOC107784031, LOC107785085, LOC107785528, LOC107788090, LOC107788507, LOC107790804, LOC107791498, LOC107792301, LOC107801449, LOC107801781, LOC107802388, LOC107804352, LOC107805287, LOC107807215, LOC107811438, LOC107812157, LOC107812485, LOC107812789, LOC107815988, LOC107817599, LOC107818230, LOC107818851, LOC107820441, LOC107821175, LOC107824111, LOC107828630, PLD1
Ether lipid metabolism, and Diacylglycerol kinase: LOC107808611, LOC107759472, LOC107759925, LOC107760606, LOC107761687, LOC107763913, LOC107764167, LOC107770634, LOC107772442, LOC107773804, LOC107775107, LOC107775349, LOC107775713, LOC107778349, LOC107779984, LOC107780667, LOC107782014, LOC107783094, LOC107784031, LOC107785085, LOC107785528, LOC107788507, LOC107790804, LOC107791498, LOC107792301, LOC107801781, LOC107802388, LOC107804352, LOC107805287, LOC107807215, LOC107811438, LOC107812157, LOC107812485, LOC107812789, LOC107815988, LOC107817599, LOC107818230, LOC107818851, LOC107820441, LOC107821175, LOC107824111, LOC107828630, PLD1
Ether lipid metabolism, and Diacylglycerol kinase accessory domain (presumed): LOC107759472, LOC107760606, LOC107761687, LOC107763913, LOC107764167, LOC107770634, LOC107772442, LOC107773804, LOC107775107, LOC107775349, LOC107775713, LOC107778349, LOC107779984, LOC107780667, LOC107783094, LOC107784031, LOC107785085, LOC107788507, LOC107790804, LOC107791498, LOC107792301, LOC107801781, LOC107802388, LOC107804352, LOC107805287, LOC107807215, LOC107811438, LOC107812157, LOC107812485, LOC107815988, LOC107818230, LOC107818851, LOC107820441, LOC107821175, LOC107824111, PLD1
Ether lipid metabolism, and Diacylglycerol kinase accessory domain (presumed): LOC107759472, LOC107760606, LOC107761687, LOC107772442, LOC107773804, LOC107775107, LOC107775349, LOC107775713, LOC107779984, LOC107780667, LOC107783094, LOC107784031, LOC107785085, LOC107788507, LOC107790804, LOC107791498, LOC107792301, LOC107801781, LOC107802388, LOC107805287, LOC107807215, LOC107811438, LOC107812157, LOC107812485, LOC107815988, LOC107818230, LOC107820441, LOC107821175, LOC107824111
Ether lipid metabolism, and Diacylglycerol kinase accessory domain (presumed): LOC107761687, LOC107772442, LOC107773804, LOC107775349, LOC107775713, LOC107779984, LOC107784031, LOC107785085, LOC107788507, LOC107790804, LOC107792301, LOC107801781, LOC107802388, LOC107805287, LOC107807215, LOC107811438, LOC107812157, LOC107812485, LOC107815988, LOC107818230, LOC107820441, LOC107821175, LOC107824111
Mixed, incl. Ribosomal S17, and Ribosomal protein S13, bacterial-type: rps4, LOC107761505, LOC107810003, LOC107812601, LOC107826085, LOC107827568
Phosphoesterase family, and Phospholipase D, plant: LOC107773804, LOC107775349, LOC107779984, LOC107785085, LOC107790804, LOC107792301, LOC107801781, LOC107802388, LOC107805287, LOC107807215, LOC107811438, LOC107815988, LOC107821175, LOC107824111
Mixed, incl. Phosphoesterase family, and Positive regulation of nitrogen utilization: LOC107779984, LOC107790804, LOC107792301, LOC107801781, LOC107807215, LOC107811438, LOC107824111
